Pathway: Endocytosis - Cereibacter sphaeroides KD131
KEGG pathway rsk04144
Organism: Cereibacter sphaeroides KD131 (Prokaryotes > Bacteria > Alphaproteobacteria > Cereibacter)
Genes are placed on KEGG's reference pathway by orthology. The organism may not use every step.
Class: Cellular Processes > Transport and catabolism

Endocytosis is a mechanism for cells to remove ligands, nutrients, and plasma membrane (PM) proteins, and lipids from the cell surface, bringing them into the cell interior. Transmembrane proteins entering through clathrin-dependent endocytosis (CDE) have sequences in their cytoplasmic domains that bind to the APs (adaptor-related protein complexes) and enable their rapid removal from the PM. In addition to APs and clathrin, there are numerous accessory proteins including dynamin. Depending on the various proteins that enter the endosome membrane, these cargoes are sorted to distinct destinations. Some cargoes, such as nutrient receptors, are recycled back to the PM. Ubiquitylated membrane proteins, such as activated growth-factor receptors, are sorted into intraluminal vesicles and eventually end up in the lysosome lumen via multivesicular endosomes (MVEs). There are distinct mechanisms of clathrin-independent endocytosis (CIE) depending upon the cargo and the cell type.

Genes:
* RSKD131_1430: Phospholipase D/Transphosphatidylase [K01115; EC 3.1.4.4]
